# Cytoskeleton organisation > microtubular network > Kinesin microtubule-based motor protein activities > motor protein (Kinesin-5)

Organism: Zostera marina
Source: MapMan bin assignment (PLAZA 5.0)

Genes assigned to this bin (3):
- Zosma02g02000
- Zosma04g15040
- Zosma05g02640

Identifier: 20.1.3.4
Parent bin: Cytoskeleton organisation > microtubular network > Kinesin microtubule-based motor protein activities
